# Protein modification > phosphorylation > TKL protein kinase superfamily > protein kinase (LRR-XV)

Organism: Carica papaya
Source: MapMan bin assignment (PLAZA 5.0)

Genes assigned to this bin (3):
- Cpa.g.sc14.179
- Cpa.g.sc70.56
- Cpa.g.sc78.22

Identifier: 18.4.1.15
Parent bin: Protein modification > phosphorylation > TKL protein kinase superfamily
